Prephenate biosynthesis in Syntrophobotulus glycolicus DSM 8271

Class: Metabolic intermediate biosynthesis. Proteins placed by automatic annotation (unreviewed entries).

Sub-pathway: prephenate from chorismate
Step 1 of 1: chorismate mutase (EC 5.4.99.5). Genes: Sgly_1687 (F0SYU7)
  chorismate = prephenate [RHEA:13897]
